Organism: Oxynema acuminatum PCC 6304. Proteins placed by automatic annotation (unreviewed entries).

Sub-pathway: dimethylallyl diphosphate from (2E)-4-hydroxy-3-methylbutenyl diphosphate
Step 1 of 1: 4-hydroxy-3-methylbut-2-enyl diphosphate reductase (EC 1.17.7.4). Genes: ispH (Oscil6304_4806, K9TQA6)
  isopentenyl diphosphate + 2 oxidized [2Fe-2S]-[ferredoxin] + H2O = (2E)-4-hydroxy-3-methylbut-2-enyl diphosphate + 2 reduced [2Fe-2S]-[ferredoxin] + 2 H(+) [RHEA:24488]
  dimethylallyl diphosphate + 2 oxidized [2Fe-2S]-[ferredoxin] + H2O = (2E)-4-hydroxy-3-methylbut-2-enyl diphosphate + 2 reduced [2Fe-2S]-[ferredoxin] + 2 H(+) [RHEA:24825]

Pathway: dimethylallyl diphosphate biosynthesis (isoprenoid biosynthesis) in Oxynema acuminatum PCC 6304.
